L-lysine degradation via saccharopine pathway in Paraburkholderia caffeinitolerans

Class: Amino-acid degradation. Proteins placed by automatic annotation (unreviewed entries).

Sub-pathway: glutaryl-CoA from L-lysine
Step 6 of 6: dihydrolipoyllysine-residue succinyltransferase (EC 2.3.1.61). Genes: sucB (LMG28688_00705, A0A6J5FJP4)
  N(6)-[(R)-dihydrolipoyl]-L-lysyl-[protein] + succinyl-CoA = N(6)-[(R)-S(8)-succinyldihydrolipoyl]-L-lysyl-[protein] + CoA [RHEA:15213]
